Thyroid hormone biosynthesis in Callithrix jacchus

Class: Hormone biosynthesis. Proteins placed by automatic annotation (unreviewed entries).

Member: NAD(P)H oxidase (H2O2-forming) (EC 1.6.3.1). Genes: DUOX2 (F6YQ95), DUOX1 (U3BWH7)
  NADPH + O2 + H(+) = H2O2 + NADP(+) [RHEA:11260]
  NADH + O2 + H(+) = H2O2 + NAD(+) [RHEA:11264]
Member: NAD(P)H oxidase (H2O2-forming) (EC 1.6.3.1). Genes: DUOX1 (F7CMM0), DUOX2 (U3EIB5)
  NADH + O2 + H(+) = H2O2 + NAD(+) [RHEA:11264]
  NADPH + O2 + H(+) = H2O2 + NADP(+) [RHEA:11260]
Member: iodide peroxidase (EC 1.11.1.8). Genes: TPO (A0A8I3WZ06)
  [thyroglobulin]-L-tyrosine + iodide + H2O2 + H(+) = [thyroglobulin]-3-iodo-L-tyrosine + 2 H2O [RHEA:48956]
  2 [thyroglobulin]-3,5-diiodo-L-tyrosine + H2O2 = [thyroglobulin]-L-thyroxine + [thyroglobulin]-dehydroalanine + 2 H2O [RHEA:48964]
  2 iodide + H2O2 + 2 H(+) = diiodine + 2 H2O [RHEA:23336]
  [thyroglobulin]-3-iodo-L-tyrosine + [thyroglobulin]-3,5-diiodo-L-tyrosine + H2O2 = [thyroglobulin]-3,3',5-triiodo-L-thyronine + [thyroglobulin]-dehydroalanine + 2 H2O [RHEA:48968]
  [thyroglobulin]-3-iodo-L-tyrosine + iodide + H2O2 + H(+) = [thyroglobulin]-3,5-diiodo-L-tyrosine + 2 H2O [RHEA:48960]
Member: iodide peroxidase (EC 1.11.1.8). Genes: TPO (A0A8I3X0A3)
  [thyroglobulin]-3-iodo-L-tyrosine + iodide + H2O2 + H(+) = [thyroglobulin]-3,5-diiodo-L-tyrosine + 2 H2O [RHEA:48960]
  [thyroglobulin]-3-iodo-L-tyrosine + [thyroglobulin]-3,5-diiodo-L-tyrosine + H2O2 = [thyroglobulin]-3,3',5-triiodo-L-thyronine + [thyroglobulin]-dehydroalanine + 2 H2O [RHEA:48968]
  2 iodide + H2O2 + 2 H(+) = diiodine + 2 H2O [RHEA:23336]
  [thyroglobulin]-L-tyrosine + iodide + H2O2 + H(+) = [thyroglobulin]-3-iodo-L-tyrosine + 2 H2O [RHEA:48956]
  2 [thyroglobulin]-3,5-diiodo-L-tyrosine + H2O2 = [thyroglobulin]-L-thyroxine + [thyroglobulin]-dehydroalanine + 2 H2O [RHEA:48964]
Member: iodide peroxidase (EC 1.11.1.8). Genes: TPO (F6PK33)
  2 [thyroglobulin]-3,5-diiodo-L-tyrosine + H2O2 = [thyroglobulin]-L-thyroxine + [thyroglobulin]-dehydroalanine + 2 H2O [RHEA:48964]
  [thyroglobulin]-3-iodo-L-tyrosine + [thyroglobulin]-3,5-diiodo-L-tyrosine + H2O2 = [thyroglobulin]-3,3',5-triiodo-L-thyronine + [thyroglobulin]-dehydroalanine + 2 H2O [RHEA:48968]
  2 iodide + H2O2 + 2 H(+) = diiodine + 2 H2O [RHEA:23336]
  [thyroglobulin]-3-iodo-L-tyrosine + iodide + H2O2 + H(+) = [thyroglobulin]-3,5-diiodo-L-tyrosine + 2 H2O [RHEA:48960]
  [thyroglobulin]-L-tyrosine + iodide + H2O2 + H(+) = [thyroglobulin]-3-iodo-L-tyrosine + 2 H2O [RHEA:48956]
Member: iodide peroxidase (EC 1.11.1.8). Genes: TPO (A0A8I3VZE9)
  [thyroglobulin]-3-iodo-L-tyrosine + [thyroglobulin]-3,5-diiodo-L-tyrosine + H2O2 = [thyroglobulin]-3,3',5-triiodo-L-thyronine + [thyroglobulin]-dehydroalanine + 2 H2O [RHEA:48968]
  2 [thyroglobulin]-3,5-diiodo-L-tyrosine + H2O2 = [thyroglobulin]-L-thyroxine + [thyroglobulin]-dehydroalanine + 2 H2O [RHEA:48964]
  [thyroglobulin]-L-tyrosine + iodide + H2O2 + H(+) = [thyroglobulin]-3-iodo-L-tyrosine + 2 H2O [RHEA:48956]
  [thyroglobulin]-3-iodo-L-tyrosine + iodide + H2O2 + H(+) = [thyroglobulin]-3,5-diiodo-L-tyrosine + 2 H2O [RHEA:48960]
  2 iodide + H2O2 + 2 H(+) = diiodine + 2 H2O [RHEA:23336]
